L-valine biosynthesis in Bathymodiolus thermophilus thioautotrophic gill symbiont

Class: Amino-acid biosynthesis. Proteins placed by automatic annotation (unreviewed entries).

Sub-pathway: L-valine from pyruvate
Step 1 of 4: acetolactate synthase (EC 2.2.1.6). Genes: THERMOS_1449 (A0A1J5UIK5), THERMOS_1450 (A0A8H9CH18)
  2 pyruvate + H(+) = (2S)-2-acetolactate + CO2 [RHEA:25249]
Step 2 of 4: ketol-acid reductoisomerase (NADP(+)) (EC 1.1.1.86); ketol-acid reductoisomerase [NAD(P)(+)] (EC 1.1.1.383). Genes: ilvC (THERMOS_1448, A0A1J5U5K9)
  (2R)-2,3-dihydroxy-3-methylbutanoate + NADP(+) = (2S)-2-acetolactate + NADPH + H(+) [RHEA:22068]
  (2R,3R)-2,3-dihydroxy-3-methylpentanoate + NADP(+) = (S)-2-ethyl-2-hydroxy-3-oxobutanoate + NADPH + H(+) [RHEA:13493]
Step 3 of 4: dihydroxy-acid dehydratase (EC 4.2.1.9). Genes: ilvD (THERMOS_733, A0A8H8XC27)
  (2R)-2,3-dihydroxy-3-methylbutanoate = 3-methyl-2-oxobutanoate + H2O [RHEA:24809]
  (2R,3R)-2,3-dihydroxy-3-methylpentanoate = (S)-3-methyl-2-oxopentanoate + H2O [RHEA:27694]
Step 4 of 4: branched-chain-amino-acid transaminase (EC 2.6.1.42). Genes: ilvE (THERMOS_365, A0A8H8XAJ2)
  L-isoleucine + 2-oxoglutarate = (S)-3-methyl-2-oxopentanoate + L-glutamate [RHEA:24801]
  L-leucine + 2-oxoglutarate = 4-methyl-2-oxopentanoate + L-glutamate [RHEA:18321]
  L-valine + 2-oxoglutarate = 3-methyl-2-oxobutanoate + L-glutamate [RHEA:24813]
